# Folate biosynthesis - Vespula pensylvanica (western yellowjacket)
KEGG pathway vps00790
Organism: Vespula pensylvanica (western yellowjacket) (Eukaryotes > Animals > Insects > Hymenoptera)
Genes are placed on KEGG's reference pathway by orthology. The organism may not use every step.
Class: Metabolism > Metabolism of cofactors and vitamins

Tetrahydrobiopterin biosynthesis, GTP => BH4 (module M00842, complete in this genome)
1. GTP => Formamidopyrimidine nucleoside triphosphate. GTP + H2O <=> Formamidopyrimidine nucleoside triphosphate (R00428, EC 3.5.4.16). Catalysed by GTP cyclohydrolase IA: Pu (122637792).
2. Formamidopyrimidine nucleoside triphosphate => 2,5-Diaminopyrimidine nucleoside triphosphate. Formamidopyrimidine nucleoside triphosphate + H2O <=> 2,5-Diaminopyrimidine nucleoside triphosphate + Formate (R05046, EC 3.5.4.16). Catalysed by GTP cyclohydrolase IA: Pu.
3. 2,5-Diaminopyrimidine nucleoside triphosphate <=> 2,5-Diamino-6-(5'-triphosphoryl-3',4'-trihydroxy-2'-oxopentyl)-amino-4-oxopyrimidine (R05048, EC 3.5.4.16). Catalysed by GTP cyclohydrolase IA: Pu.
4. 2,5-Diamino-6-(5'-triphosphoryl-3',4'-trihydroxy-2'-oxopentyl)-amino-4-oxopyrimidine => 7,8-Dihydroneopterin 3'-triphosphate. 7,8-Dihydroneopterin 3'-triphosphate + H2O <=> 2,5-Diamino-6-(5'-triphosphoryl-3',4'-trihydroxy-2'-oxopentyl)-amino-4-oxopyrimidine (R04639, EC 3.5.4.16). Catalysed by GTP cyclohydrolase IA: Pu.
5. 7,8-Dihydroneopterin 3'-triphosphate => 6-Pyruvoyltetrahydropterin. 7,8-Dihydroneopterin 3'-triphosphate <=> 6-Pyruvoyltetrahydropterin + Triphosphate (R04286, EC 4.2.3.12). Catalysed by 6-pyruvoyltetrahydropterin/6-carboxytetrahydropterin synthase: purple (122627377).
6. 6-Pyruvoyltetrahydropterin => Tetrahydrobiopterin. Tetrahydrobiopterin + 2 NADP+ <=> 6-Pyruvoyltetrahydropterin + 2 NADPH + 2 H+ (R08208, EC 1.1.1.153). Catalysed by sepiapterin reductase: Sptr (122627591).

Molybdenum cofactor biosynthesis, GTP => molybdenum cofactor (module M00880, complete in this genome)
1. GTP => (8S)-3',8-Cyclo-7,8-dihydroguanosine 5'-triphosphate. GTP + S-Adenosyl-L-methionine + Reduced acceptor <=> (8S)-3',8-Cyclo-7,8-dihydroguanosine 5'-triphosphate + 5'-Deoxyadenosine + L-Methionine + Acceptor (R09394, EC 4.1.99.22). Catalysed by GTP 3',8-cyclase / cyclic pyranopterin monophosphate synthase: Mocs1 (122632642).
2. (8S)-3',8-Cyclo-7,8-dihydroguanosine 5'-triphosphate => Precursor Z. (8S)-3',8-Cyclo-7,8-dihydroguanosine 5'-triphosphate + H2O <=> Precursor Z + Diphosphate (R11372, EC 4.6.1.17). Catalysed by GTP 3',8-cyclase / cyclic pyranopterin monophosphate synthase: Mocs1.
3. Precursor Z => Molybdopterin. Precursor Z + 2 Thiocarboxy-[sulfur-carrier protein] <=> Molybdopterin + 2 Sulfur-carrier protein (R09395, EC 2.8.1.12). Catalysed by molybdopterin synthase catalytic subunit: Mocs2B (122630591).
4. Molybdopterin => Adenylated molybdopterin. ATP + Molybdopterin <=> Diphosphate + Adenylated molybdopterin (R09726, EC 2.7.7.75). Catalysed by gephyrin: cin (122628155).
5. Adenylated molybdopterin => Molybdoenzyme molybdenum cofactor. Adenylated molybdopterin + Molybdate <=> Molybdoenzyme molybdenum cofactor + AMP + H2O (R09735, EC 2.10.1.1). Catalysed by gephyrin: cin.

Tetrahydrofolate biosynthesis, GTP => THF (module M00126, partly present)
1. GTP => Formamidopyrimidine nucleoside triphosphate. Reaction R00428 (Pu), as in step 1 of module M00842.
2. Formamidopyrimidine nucleoside triphosphate => 2,5-Diaminopyrimidine nucleoside triphosphate. Reaction R05046 (Pu), as in step 2 of module M00842.
3. 2,5-Diaminopyrimidine nucleoside triphosphate => 2,5-Diamino-6-(5'-triphosphoryl-3',4'-trihydroxy-2'-oxopentyl)-amino-4-oxopyrimidine. Reaction R05048 (Pu), as in step 3 of module M00842.
4. 2,5-Diamino-6-(5'-triphosphoryl-3',4'-trihydroxy-2'-oxopentyl)-amino-4-oxopyrimidine => 7,8-Dihydroneopterin 3'-triphosphate. Reaction R04639 (Pu), as in step 4 of module M00842.
5. 7,8-Dihydroneopterin 3'-triphosphate => Dihydroneopterin phosphate. Reaction R04638. No gene is listed for this step.
6. Dihydroneopterin phosphate => 7,8-Dihydroneopterin. Reaction R04621. No gene is listed for this step.
Alternative to steps 5-6: 7,8-Dihydroneopterin 3'-triphosphate => 7,8-Dihydroneopterin. 7,8-Dihydroneopterin 3'-triphosphate + 3 H2O <=> 7,8-Dihydroneopterin + 3 Orthophosphate (R04620, EC 3.1.3.1). Catalysed by alkaline phosphatase: 122628019, Alp4 (122635079), 122638051.
7. 7,8-Dihydroneopterin => 6-(Hydroxymethyl)-7,8-dihydropterin. Reaction R03504. No gene is listed for this step.
8. 6-(Hydroxymethyl)-7,8-dihydropterin => 6-Hydroxymethyl-7,8-dihydropterin diphosphate. Reaction R03503. No gene is listed for this step.
9. From the product of step 7: 6-(Hydroxymethyl)-7,8-dihydropterin => Dihydropteroate. Reaction R03066. No gene is listed for this step.
10. From the product of step 8: 6-Hydroxymethyl-7,8-dihydropterin diphosphate => Dihydropteroate. Reaction R03067. No gene is listed for this step.
11. Dihydropteroate => Dihydrofolate. ATP + Dihydropteroate + L-Glutamate <=> ADP + Orthophosphate + Dihydrofolate (R02237, EC 6.3.2.17). Catalysed by folylpolyglutamate synthase: Fpgs1 (122636769).
12. Dihydrofolate <=> Tetrahydrofolate. Tetrahydrofolate + NAD+ <=> Dihydrofolate + NADH + H+ (R00936, EC 1.5.1.3). Catalysed by dihydrofolate reductase: Dhfr (122637896). Alternatively: Tetrahydrofolate + NADP+ <=> Dihydrofolate + NADPH + H+ (R00939, EC 1.5.1.3). Catalysed by dihydrofolate reductase: Dhfr.

Further reactions
7,8-Dihydroneopterin 3'-triphosphate => 6-Carboxy-5,6,7,8-tetrahydropterin. 7,8-Dihydroneopterin 3'-triphosphate + H2O <=> 6-Carboxy-5,6,7,8-tetrahydropterin + Acetaldehyde + Triphosphate (R09959, EC 4.1.2.50). Catalysed by 6-pyruvoyltetrahydropterin/6-carboxytetrahydropterin synthase: purple.
Dihydrofolate <=> Folate. Dihydrofolate + NAD+ <=> Folate + NADH + H+ (R02235, EC 1.5.1.3). Catalysed by dihydrofolate reductase: Dhfr.
Folate => Tetrahydrofolate. Tetrahydrofolate + 2 NAD+ <=> Folate + 2 NADH + 2 H+ (R00937, EC 1.5.1.3). Catalysed by dihydrofolate reductase: Dhfr.
Tetrahydrofolate <=> THF-L-glutamate. ATP + Tetrahydrofolate + L-Glutamate <=> ADP + Orthophosphate + THF-L-glutamate (R00942, EC 6.3.2.17). Catalysed by folylpolyglutamate synthase: Fpgs1.
Folate => Tetrahydrofolate. Tetrahydrofolate + 2 NADP+ <=> Folate + 2 NADPH + 2 H+ (R00940, EC 1.5.1.3). Catalysed by dihydrofolate reductase: Dhfr.
Dihydrofolate <=> Folate. Dihydrofolate + NADP+ <=> Folate + NADPH + H+ (R02236, EC 1.5.1.3). Catalysed by dihydrofolate reductase: Dhfr.
6-Pyruvoyltetrahydropterin => 6-Lactoyl-5,6,7,8-tetrahydropterin. 6-Lactoyl-5,6,7,8-tetrahydropterin + NADP+ <=> 6-Pyruvoyltetrahydropterin + NADPH + H+ (R04285, EC 1.1.1.184, 1.1.1.21). Catalysed by aldehyde reductase: 122635909, 122636184; carbonyl reductase 1: 122637488.
6-Lactoyl-5,6,7,8-tetrahydropterin => Tetrahydrobiopterin. Tetrahydrobiopterin + NADP+ <=> 6-Lactoyl-5,6,7,8-tetrahydropterin + NADPH + H+ (R01813, EC 1.1.1.153). Catalysed by sepiapterin reductase: Sptr.
Tetrahydrobiopterin => 4a-Hydroxytetrahydrobiopterin. L-Phenylalanine + Tetrahydrobiopterin + Oxygen <=> L-Tyrosine + 4a-Hydroxytetrahydrobiopterin (R07211, EC 1.14.16.1). Catalysed by phenylalanine-4-hydroxylase: Hn (122626843).
Dihydrobiopterin <=> Tetrahydrobiopterin. Dihydrobiopterin + NADH + H+ <=> Tetrahydrobiopterin + NAD+ (R01793, EC 1.5.1.34). Catalysed by dihydropteridine reductase: Dhpr (122631789).
Tetrahydrobiopterin => 4a-Hydroxytetrahydrobiopterin. L-Tyrosine + Tetrahydrobiopterin + Oxygen <=> 3,4-Dihydroxy-L-phenylalanine + 4a-Hydroxytetrahydrobiopterin (R07212, EC 1.14.16.2). Catalysed by tyrosine 3-monooxygenase: ple (122634890).
Tetrahydrobiopterin => 4a-Hydroxytetrahydrobiopterin. L-Tryptophan + Tetrahydrobiopterin + Oxygen <=> 5-Hydroxy-L-tryptophan + 4a-Hydroxytetrahydrobiopterin (R07213, EC 1.14.16.4). Catalysed by tryptophan 5-monooxygenase: Trhn (122634219).
Dihydrobiopterin <=> Tetrahydrobiopterin. Dihydrobiopterin + NADPH + H+ <=> Tetrahydrobiopterin + NADP+ (R01794, EC 1.5.1.34). Catalysed by dihydropteridine reductase: Dhpr.
7,8-Dihydrobiopterin => Tetrahydrobiopterin. Tetrahydrobiopterin + NADP+ <=> 7,8-Dihydrobiopterin + NADPH + H+ (R11765, EC 1.5.1.3). Catalysed by dihydrofolate reductase: Dhfr.
Sepiapterin => 7,8-Dihydrobiopterin. 7,8-Dihydrobiopterin + NADP+ <=> Sepiapterin + NADPH + H+ (R02975, EC 1.1.1.153, 1.1.1.184). Catalysed by sepiapterin reductase: Sptr; carbonyl reductase 1: 122637488.
6-Pyruvoyltetrahydropterin => 6-(1'-Hydroxy-2'-oxopropyl)-tetrahydropterin. 6-(1'-Hydroxy-2'-oxopropyl)-tetrahydropterin + NADP+ <=> 6-Pyruvoyltetrahydropterin + NADPH + H+ (R11763, EC 1.1.1.153). Catalysed by sepiapterin reductase: Sptr.
6-(1'-Hydroxy-2'-oxopropyl)-tetrahydropterin => Tetrahydrobiopterin. Tetrahydrobiopterin + NADP+ <=> 6-(1'-Hydroxy-2'-oxopropyl)-tetrahydropterin + NADPH + H+ (R11764, EC 1.1.1.21). Catalysed by aldehyde reductase: 122635909, 122636184.
Molybdoenzyme molybdenum cofactor => Thio-molybdenum cofactor. Molybdoenzyme molybdenum cofactor + L-Cysteine + Reduced acceptor + H+ <=> Thio-molybdenum cofactor + L-Alanine + H2O + Acceptor (R11583, EC 2.8.1.9). Catalysed by molybdenum cofactor sulfurtransferase: mal (122637586).
THF-polyglutamate <=> THF-polyglutamate. ATP + THF-polyglutamate(n) + L-Glutamate <=> ADP + Orthophosphate + THF-polyglutamate(n+1) (R04241, EC 6.3.2.17). Catalysed by folylpolyglutamate synthase: Fpgs1.

Modules complete in this genome
Tetrahydrobiopterin biosynthesis, GTP => BH4 (M00842)
Molybdenum cofactor biosynthesis, GTP => molybdenum cofactor (M00880)
